A KEGG organism pathway
Organism: Methanosarcina sp. WH1 (Prokaryotes > Archaea > Methanobacteriota > Methanosarcina)
The steps and any description are KEGG's general ones. This genome's genes are matched to them by orthology.

## Reaction sequence 1 (genes listed for only part of it)
1. Glycine + NAD+ => ADP-5-ethyl-4-methylthiazole-2-carboxylate. NAD+ + Glycine + Hydrogen sulfide <=> Nicotinamide + ADP-5-ethyl-4-methylthiazole-2-carboxylate + 3 H2O (R12026, EC 2.4.2.59). Catalysed by sulfide-dependent adenosine diphosphate thiazole synthase: MSWH1_1762.
2. ADP-5-ethyl-4-methylthiazole-2-carboxylate => 2-(2-Carboxy-4-methylthiazol-5-yl)ethyl phosphate. Reaction R10711. No gene is listed for this step.
3. New starting compound: Aminoimidazole ribotide => 4-Amino-2-methyl-5-(phosphooxymethyl)pyrimidine. Aminoimidazole ribotide + S-Adenosyl-L-methionine <=> 4-Amino-2-methyl-5-(phosphooxymethyl)pyrimidine + 5'-Deoxyadenosine + L-Methionine + Formate + CO (R03472, EC 4.1.99.17). Catalysed by phosphomethylpyrimidine synthase: MSWH1_1154, MSWH1_2921.
4. 4-Amino-2-methyl-5-(phosphooxymethyl)pyrimidine => 4-Amino-5-hydroxymethyl-2-methylpyrimidine diphosphate. ATP + 4-Amino-2-methyl-5-(phosphooxymethyl)pyrimidine <=> ADP + 4-Amino-5-hydroxymethyl-2-methylpyrimidine diphosphate (R04509, EC 2.7.4.7). Catalysed by hydroxymethylpyrimidine kinase / phosphomethylpyrimidine kinase / thiamine-phosphate diphosphorylase: MSWH1_0616.
5. 4-Amino-5-hydroxymethyl-2-methylpyrimidine diphosphate + 2-(2-Carboxy-4-methylthiazol-5-yl)ethyl phosphate => Thiamin monophosphate. 4-Amino-5-hydroxymethyl-2-methylpyrimidine diphosphate + 2-(2-Carboxy-4-methylthiazol-5-yl)ethyl phosphate <=> Thiamin monophosphate + Diphosphate + CO2 (R10712, EC 2.5.1.3). Catalysed by thiamine-phosphate pyrophosphorylase: MSWH1_1776; hydroxymethylpyrimidine kinase / phosphomethylpyrimidine kinase / thiamine-phosphate diphosphorylase: MSWH1_0616.
6. Thiamin monophosphate => Thiamin diphosphate. ATP + Thiamin monophosphate <=> ADP + Thiamin diphosphate (R00617, EC 2.7.4.16). Catalysed by thiamine-monophosphate kinase: MSWH1_3147.

## Reaction sequence 2
1. 5-(2-Hydroxyethyl)-4-methylthiazole => 4-Methyl-5-(2-phosphooxyethyl)thiazole. ATP + 5-(2-Hydroxyethyl)-4-methylthiazole <=> ADP + 4-Methyl-5-(2-phosphooxyethyl)thiazole (R04448, EC 2.7.1.50). Catalysed by hydroxyethylthiazole kinase: MSWH1_1777.
2. New starting compound: 4-Amino-5-hydroxymethyl-2-methylpyrimidine => 4-Amino-2-methyl-5-(phosphooxymethyl)pyrimidine. ATP + 4-Amino-5-hydroxymethyl-2-methylpyrimidine <=> ADP + 4-Amino-2-methyl-5-(phosphooxymethyl)pyrimidine (R03471, EC 2.7.1.49). Catalysed by hydroxymethylpyrimidine kinase / phosphomethylpyrimidine kinase / thiamine-phosphate diphosphorylase: MSWH1_0616.
3. 4-Amino-2-methyl-5-(phosphooxymethyl)pyrimidine => 4-Amino-5-hydroxymethyl-2-methylpyrimidine diphosphate. Reaction R04509 (MSWH1_0616), as in step 4 of reaction sequence 1.
4. 4-Amino-5-hydroxymethyl-2-methylpyrimidine diphosphate + 4-Methyl-5-(2-phosphooxyethyl)thiazole => Thiamin monophosphate. 4-Amino-5-hydroxymethyl-2-methylpyrimidine diphosphate + 4-Methyl-5-(2-phosphooxyethyl)thiazole <=> Diphosphate + Thiamin monophosphate (R03223, EC 2.5.1.3). Catalysed by thiamine-phosphate pyrophosphorylase: MSWH1_1776; hydroxymethylpyrimidine kinase / phosphomethylpyrimidine kinase / thiamine-phosphate diphosphorylase: MSWH1_0616.

## Further reactions
  Adenylyl-[sulfur-carrier protein] => Thiocarboxy-[sulfur-carrier protein]. [Enzyme]-S-sulfanylcysteine + Adenylyl-[sulfur-carrier protein] + Reduced acceptor <=> AMP + Thiocarboxy-[sulfur-carrier protein] + [Enzyme]-cysteine + Acceptor (R07461, EC 2.8.1.4). Catalysed by tRNA uracil 4-sulfurtransferase: MSWH1_1356.
  Thiamin monophosphate => Thiamine. Thiamin monophosphate + H2O <=> Thiamine + Orthophosphate (R02135, EC 3.1.3.100). Catalysed by ribosome biogenesis GTPase / thiamine phosphate phosphatase: MSWH1_1877.
  Thiamin diphosphate => Thiamin monophosphate. Thiamin diphosphate + H2O <=> Thiamin monophosphate + Orthophosphate (R00615, EC 3.6.1.15, 3.6.1.-). Catalysed by nucleoside-triphosphatase: MSWH1_1876; ribosome biogenesis GTPase / thiamine phosphate phosphatase: MSWH1_1877.
  Thiamin diphosphate => Thiamin triphosphate. Thiamin diphosphate + ADP <=> Thiamin triphosphate + AMP (R11319, EC 2.7.4.3). Catalysed by adenylate kinase: MSWH1_0692.
  [Enzyme]-cysteine + L-Cysteine => [Enzyme]-S-sulfanylcysteine. [Enzyme]-cysteine + L-Cysteine <=> [Enzyme]-S-sulfanylcysteine + L-Alanine (R07460, EC 2.8.1.7). Catalysed by cysteine desulfurase: MSWH1_2598, MSWH1_2071.

## Compounds on the reference map, across all species
NAD+; Pyridoxal phosphate; Pyruvate; Glycine; Thiamin diphosphate; L-Tyrosine; L-Cysteine; D-Glyceraldehyde 3-phosphate; Thiamine; Thiamin monophosphate; 4-Amino-5-hydroxymethyl-2-methylpyrimidine; Thiamine acetic acid; Thiamin triphosphate; Aminoimidazole ribotide; 5-(2-Hydroxyethyl)-4-methylthiazole; 4-Methyl-5-(2-phosphooxyethyl)thiazole; 4-Amino-2-methyl-5-(phosphooxymethyl)pyrimidine; 4-Amino-5-hydroxymethyl-2-methylpyrimidine diphosphate; Thiamine aldehyde; 1-Deoxy-D-xylulose 5-phosphate; Iminoglycine; Sulfur-carrier protein; [Enzyme]-cysteine; [Enzyme]-S-sulfanylcysteine; Adenylyl-[sulfur-carrier protein]; Thiocarboxy-[sulfur-carrier protein]; N-Formyl-4-amino-5-aminomethyl-2-methylpyrimidine; 2-[(2R,5Z)-2-Carboxy-4-methylthiazol-5(2H)-ylidene]ethyl phosphate; 2-(2-Carboxy-4-methylthiazol-5-yl)ethyl phosphate; 4-Amino-5-aminomethyl-2-methylpyrimidine; ADP-5-ethyl-4-methylthiazole-2-carboxylate

The pathway described above: Thiamine metabolism - Methanosarcina sp. WH1
KEGG pathway mef00730
Class: Metabolism > Metabolism of cofactors and vitamins

## Modules complete in this genome
  Thiamine biosynthesis, archaea, AIR (+ NAD+) => TMP/TPP (M00896)
  Thiamine salvage pathway, HMP/HET => TMP (M00899)

## Related pathways
  Glycolysis / Gluconeogenesis; Purine metabolism; Glycine, serine and threonine metabolism; Cysteine and methionine metabolism; Phenylalanine, tyrosine and tryptophan biosynthesis; Vitamin B6 metabolism
